Tetrahydrobiopterin biosynthesis in Diceros bicornis minor

Class: Cofactor biosynthesis. Proteins placed by automatic annotation (unreviewed entries).

Other members. Genes: HPG69_018568 (A0A7J7EZU2)
